Organism: Pseudomonas protegens Pf-5. Proteins placed by automatic annotation (unreviewed entries).

Sub-pathway: phosphatidylglycerol from CDP-diacylglycerol
Step 2 of 2: phosphatidylglycerophosphatase (EC 3.1.3.27). Genes: pgpA (PFL_5516, Q4K599)
  a 1,2-diacyl-sn-glycero-3-phospho-(1'-sn-glycero-3'-phosphate) + H2O = a 1,2-diacyl-sn-glycero-3-phospho-(1'-sn-glycerol) + phosphate [RHEA:33751]

Pathway: phosphatidylglycerol biosynthesis (phospholipid metabolism) in Pseudomonas protegens Pf-5.
